Polypeptide chain elongation in Yarrowia lipolytica CLIB122

Class: Protein biosynthesis. Proteins placed by automatic annotation (unreviewed entries).

Member. Genes: YALI0_E13277g (Q6C617)
  ATP + H2O = ADP + phosphate + H(+) [RHEA:13065]
